Cell cycle organisation > cytokinesis > preprophase microtubule organization > microtubule orientation-stabilizing factor (SABRE)
Physcomitrium patens, MapMan bin assignment (PLAZA 5.0)

Identifier: 13.4.1.5
Parent bin: Cell cycle organisation > cytokinesis > preprophase microtubule organization

Genes assigned to this bin (1):
- LOC112289287 (protein SABRE)
